Butanoate metabolism in Komagataella pastoris
Subsystem of ecModel_batch_curated (Yeast-Species-GEMs, ec_Komagataella_pastoris_GEM), a genome-scale metabolic model of Komagataella pastoris. It holds 15 reactions and 7 genes.

1. 2-aceto-2-hydroxybutanoate synthase (arm) (arm_r_0016)
   2-oxobutanoate + H+ + pyruvate -> pmet_r_0016  (mitochondrion)
   Genes: (ILV6 and ILV2) or ILV2

2. 2-aceto-2-hydroxybutanoate synthase (No1) (r_0016No1)
   pmet_r_0016 [mitochondrion] + 2.2957e-06 prot_C4R141 [cytoplasm] + 2.2957e-06 prot_C4R783 [cytoplasm] -> (S)-2-acetyl-2-hydroxybutanoate [mitochondrion] + CO2 [mitochondrion]
   Genes: ILV6 and ILV2

3. 2-aceto-2-hydroxybutanoate synthase (No2) (r_0016No2)
   pmet_r_0016 [mitochondrion] + 2.2957e-06 prot_C4R783 [cytoplasm] -> (S)-2-acetyl-2-hydroxybutanoate [mitochondrion] + CO2 [mitochondrion]
   Genes: ILV2

4. acetolactate synthase (arm) (arm_r_0097)
   H+ + 2 pyruvate -> pmet_r_0097  (mitochondrion)
   Genes: (ILV6 and ILV2) or ILV2

5. acetolactate synthase (No1) (r_0097No1)
   4.5914e-06 prot_C4R141 [cytoplasm] + 4.5914e-06 prot_C4R783 [cytoplasm] + pmet_r_0097 [mitochondrion] -> 2-acetyllactic acid [mitochondrion] + CO2 [mitochondrion]
   Genes: ILV6 and ILV2

6. acetolactate synthase (No2) (r_0097No2)
   4.5914e-06 prot_C4R783 [cytoplasm] + pmet_r_0097 [mitochondrion] -> 2-acetyllactic acid [mitochondrion] + CO2 [mitochondrion]
   Genes: ILV2

7. 4-aminobutyrate transaminase (r_0068), EC 2.6.1.19
   2-oxoglutarate + gamma-aminobutyrate -> L-glutamate + succinic semialdehyde  (cytoplasm)
   Genes: UGA1

8. glutamate decarboxylase (No1) (r_0469No1)
   H+ + L-glutamate + 4.6874e-06 prot_C4R641 -> CO2 + gamma-aminobutyrate  (cytoplasm)
   Genes: GAD1

9. succinate-semialdehyde dehydrogenase (NADP) (No1) (r_1023No1)
   H2O + NADP(+) + succinic semialdehyde + 1.2291e-05 prot_C4QV06 -> 2 H+ + NADPH + succinate  (cytoplasm)
   Genes: UGA2

10. acetyl-CoA C-acetyltransferase (r_0103), EC 2.3.1.9
   2 acetyl-CoA -> acetoacetyl-CoA + CoA  (cytoplasm)
   Genes: C4QY22_KOMPG

11. acetyl-CoA C-acetyltransferase (reversible) (r_0103_REV), EC 2.3.1.9
   acetoacetyl-CoA + CoA -> 2 acetyl-CoA  (cytoplasm)
   Genes: C4QY22_KOMPG

12. hydroxymethylglutaryl CoA synthase (No1) (r_0559No1)
   acetoacetyl-CoA + acetyl-CoA + H2O + 8.33334e-06 prot_C4QZX5 -> 3-hydroxy-3-methylglutaryl-CoA + CoA + H+  (cytoplasm)
   Genes: ERG13

13. acetyl-CoA C-acetyltransferase (r_0104), EC 2.3.1.9
   2 acetyl-CoA -> acetoacetyl-CoA + CoA  (mitochondrion)
   Genes: C4QY22_KOMPG

14. acetyl-CoA C-acetyltransferase (reversible) (r_0104_REV), EC 2.3.1.9
   acetoacetyl-CoA + CoA -> 2 acetyl-CoA  (mitochondrion)
   Genes: C4QY22_KOMPG

15. hydroxymethylglutaryl CoA synthase (No1) (r_0560No1)
   acetoacetyl-CoA [mitochondrion] + acetyl-CoA [mitochondrion] + H2O [mitochondrion] + 8.33334e-06 prot_C4QZX5 [cytoplasm] -> 3-hydroxy-3-methylglutaryl-CoA [mitochondrion] + CoA [mitochondrion] + H+ [mitochondrion]
   Genes: ERG13

Genes: UGA1, C4QY22_KOMPG, ILV6, ILV2, GAD1, ERG13, UGA2